A KEGG organism pathway
Organism: Macaca mulatta (rhesus monkey) (Eukaryotes > Animals > Mammals > Primates)
Genes are placed on KEGG's reference pathway by orthology. The organism may not use every step.

[Interactions and regulation (reference wiring, genes placed by orthology)]
  Calcitriol binds VDR.
  VDR induces expression of SLC34A2/SLC34A1/SLC34A3, TRPV6, S100G, ATP2B4 group (ATP2B4, ATP2B3, ATP2B2, ATP2B1) and SLC8A1/SLC8A3/SLC8A2.
  Calcium cation binds S100G.
  S100G dissociates from Calcium cation.
  Copper binds MT2A group (MT2A, MT1L, MT1E, MT1A, MT1M, MT1J, MT1X, 100424768 [MT1_2], 701681 [MT1_2], 701928 [MT1_2], 702286 [MT1_2], 708874 [MT1_2], 709273 [MT1_2], 709451 [MT1_2], 709619 [MT1_2], 709712 [MT1_2]).
  MT2A group binds Zinc cation.
  SLC40A1 binds HEPHL1/HEPH.
  Fe3+ binds TF.
  Copper binds ATOX1.

[Genes]
  HMOX1 (719266): heme oxygenase 1 [K00510; EC 1.14.14.18]
  FTH1 (574118): ferritin heavy chain [K00522; EC 1.16.3.1]
  699053: ferritin heavy chain [K00522; EC 1.16.3.1]
  707011: ferritin heavy chain [K00522; EC 1.16.3.1]
  714576: LOW QUALITY PROTEIN: ferritin heavy chain [K00522; EC 1.16.3.1]
  FXYD2 (704049): sodium/potassium-transporting ATPase subunit gamma isoform X1 [K01538]
  ATP1A3 (706513): sodium/potassium-transporting ATPase subunit alpha-3 [K01539; EC 7.2.2.13]
  ATP1A1 (710368): sodium/potassium-transporting ATPase subunit alpha-1 [K01539; EC 7.2.2.13]
  ATP1A4 (719623): sodium/potassium-transporting ATPase subunit alpha-4 isoform X1 [K01539; EC 7.2.2.13]
  ATP1A2 (720191): sodium/potassium-transporting ATPase subunit alpha-2 [K01539; EC 7.2.2.13]
  ATP1B4 (696160): protein ATP1B4 [K01540]
  ATP1B1 (700443): sodium/potassium-transporting ATPase subunit beta-1 [K01540]
  ATP1B2 (716093): sodium/potassium-transporting ATPase subunit beta-2 [K01540]
  ATP1B3 (716682): sodium/potassium-transporting ATPase subunit beta-3 [K01540]
  TRPV6 (703386): transient receptor potential cation channel subfamily V member 6 [K04975]
  TRPM6 (706119): transient receptor potential cation channel subfamily M member 6 isoform X3 [K04981; EC 2.7.11.1]
  TRPM7 (716755): transient receptor potential cation channel subfamily M member 7 isoform X1 [K04982; EC 2.7.11.1]
  CLCN2 (704709): chloride channel 2 [K05011]
  SLC6A19 (100424683): sodium-dependent neutral amino acid transporter B(0)AT1 isoform X1 [K05334]
  SLC8A1 (574193): sodium/calcium exchanger 1 precursor [K05849]
  SLC8A3 (713061): sodium/calcium exchanger 3 isoform X2 [K05849]
  SLC8A2 (718243): sodium/calcium exchanger 2 isoform X1 [K05849]
  ATP2B4 (574317): plasma membrane calcium-transporting ATPase 4 [K05850; EC 7.2.2.10]
  ATP2B3 (695803): plasma membrane calcium-transporting ATPase 3 isoform X1 [K05850; EC 7.2.2.10]
  ATP2B2 (701149): plasma membrane calcium-transporting ATPase 2 isoform X1 [K05850; EC 7.2.2.10]
  ATP2B1 (709102): plasma membrane calcium-transporting ATPase 1 isoform X2 [K05850; EC 7.2.2.10]
  ATOX1 (712464): copper chaperone [K07213]
  CYBRD1 (694818): cytochrome b reductase 1 [K08370; EC 7.2.1.3]
  VDR (706964): vitamin D3 receptor isoform VDR [K08539]
  SLC9A3 (708641): sodium/hydrogen exchanger 3 [K12040]
  FTL (718964): ferritin light chain [K13625]
  SLC26A3 (701873): chloride anion exchanger [K14078]
  SLC5A1 (717070): sodium/glucose cotransporter 1 [K14158]
  SLC46A1 (708727): proton-coupled folate transporter [K14613]
  SLC34A2 (694217): sodium-dependent phosphate transport protein 2B isoform X1 [K14683]
  SLC34A1 (699746): sodium-dependent phosphate transport protein 2A isoform X2 [K14683]
  SLC34A3 (705192): sodium-dependent phosphate transport protein 2C isoform X2 [K14683]
  SLC40A1 (713321): solute carrier family 40 member 1 isoform X1 [K14685]
  SLC31A1 (706058): high affinity copper uptake protein 1 [K14686]
  SLC30A1 (711624): zinc transporter 1 [K14688]
  SLC26A6 (106996923): solute carrier family 26 member 6 isoform X1 [K14704]
  SLC26A9 (696461): solute carrier family 26 member 9 [K14706]
  SLC39A4 (708333): zinc transporter ZIP4 isoform X4 [K14710]
  S100G (713702): protein S100-G [K14734]
  HEPHL1 (698404): hephaestin-like protein 1 isoform X2 [K14735; EC 1.16.3.1]
  HEPH (709879): hephaestin isoform X1 [K14735; EC 1.16.3.1]
  TF (106992286): serotransferrin precursor [K14736]
  STEAP1 (704448): metalloreductase STEAP1 [K14737; EC 1.16.1.-]
  STEAP2 (106997549): metalloreductase STEAP2 [K14738; EC 1.16.1.-]
  100424768: metallothionein-1 [K14739]
  MT2A (700719): metallothionein-2 [K14739]
  MT1L (700844): metallothionein 1L [K14739]
  MT1E (700977): metallothionein-1E [K14739]
  MT1A (701325): metallothionein-1A [K14739]
  701681: metallothionein-1B [K14739]
  701928: metallothionein-1E isoform X2 [K14739]
  702286: metallothionein-2 [K14739]
  MT1M (708679): metallothionein-1M [K14739]
  MT1J (708785): metallothionein 1J [K14739]
  708874: metallothionein-1F [K14739]
  709273: metallothionein-1A isoform X1 [K14739]
  709451: metallothionein 1-like [K14739]
  709619: metallothionein 1-like [K14739]
  709712: metallothionein 1H-like [K14739]
  MT1X (709905): metallothionein-1X [K14739]
  ATP7A (705857): copper-transporting ATPase 1 [K17686; EC 7.2.2.8]
  ATP7B (713781): copper-transporting ATPase 2 isoform X1 [K17686; EC 7.2.2.8]
  SLC11A2 (693986): natural resistance-associated macrophage protein 2 [K21398]
  HMOX2 (705461): heme oxygenase 2 [K21418; EC 1.14.14.18]

This pathway is Mineral absorption - Macaca mulatta (rhesus monkey).
KEGG pathway mcc04978
Class: Organismal Systems > Digestive system

Minerals are one of the five fundamental groups of nutrients needed to sustain life. Of the minerals, calcium plays innumerable roles in our bodies, serving as a main component of bone as well as an intracellular messenger in muscle contraction/relaxation, neural networks, the immune system, and endocrine/exocrine cells. Iron, copper, and other metals are required for redox reactions (as cofactors) and for oxygen transport and binding (in hemoglobin and myoglobin). Many enzymes require specific metal atoms to complete their catalytic functions. Animal tissues need moderate quantities of some elements (Ca, P, K, Na, Mg, S, and Cl) and trace amounts of others (Mn, Fe, I, Co, Cr, Cu, Zn, and Se). The minerals are absorbed by either passive or active transport systems through the intestinal mucosa, often using specialized transport proteins, such as ferritin for Fe3+ and vitamin D-induced protein for calcium.
